Organism: Rattus norvegicus (translated from human by orthology)
Evidence: text mining, prediction, high-throughput screens or automatic expansion of pathway diagrams; not curated as such by hand

Text-mined or predicted regulation:
1. Transcription factors without a cited paper, each regulates transcription of [this gene product]: Gata3, Prdm14, Tfap2c [PAZAR, DoRothEA confidence D]

Target: Clrn1
Identifier: F1LPA1